Streptomycin biosynthesis - Rickettsia massiliae MTU5
KEGG pathway rms00521
Organism: Rickettsia massiliae MTU5 (Prokaryotes > Bacteria > Alphaproteobacteria > Rickettsia)
Derived from the reference map by orthology, which does not show that the pathway is active here.
Class: Metabolism > Biosynthesis of other secondary metabolites

Reactions
dTDP-4-dehydro-beta-L-rhamnose => dTDP-L-rhamnose. dTDP-L-rhamnose + NADP+ <=> dTDP-4-dehydro-beta-L-rhamnose + NADPH + H+ (R02777, EC 1.1.1.133). Catalysed by dTDP-4-dehydrorhamnose reductase: RMA_0473.
1D-myo-Inositol 3-phosphate => myo-Inositol. 1D-myo-Inositol 3-phosphate + H2O <=> myo-Inositol + Orthophosphate (R01187, EC 3.1.3.25). Catalysed by myo-inositol-1(or 4)-monophosphatase: suhB (RMA_0330).
